A KEGG organism pathway
Organism: Thalassoporum mexicanum (Prokaryotes > Bacteria > Cyanobacteriota > Thalassoporum)
Projected from a reference pathway through KEGG orthologs, so not all of it need apply to this organism.

[Reactions]
L-Tyrosine => L-Tyrosyl-tRNA(Tyr). ATP + L-Tyrosine + tRNA(Tyr) <=> AMP + Diphosphate + L-Tyrosyl-tRNA(Tyr) (R02918, EC 6.1.1.1). Catalysed by tyrosyl-tRNA synthetase: Pse7367_2320.
L-Alanine => L-Alanyl-tRNA. ATP + L-Alanine + tRNA(Ala) <=> AMP + Diphosphate + L-Alanyl-tRNA (R03038, EC 6.1.1.7). Catalysed by alanyl-tRNA synthetase: Pse7367_3092.
L-Arginine => L-Arginyl-tRNA(Arg). ATP + L-Arginine + tRNA(Arg) <=> AMP + Diphosphate + L-Arginyl-tRNA(Arg) (R03646, EC 6.1.1.19). Catalysed by arginyl-tRNA synthetase: Pse7367_3223.
L-Asparagine => L-Asparaginyl-tRNA(Asn). ATP + L-Asparagine + tRNA(Asn) <=> AMP + Diphosphate + L-Asparaginyl-tRNA(Asn) (R03648, EC 6.1.1.22). Catalysed by asparaginyl-tRNA synthetase: Pse7367_2857.
L-Asparaginyl-tRNA(Asn) => L-Aspartyl-tRNA(Asn). L-Asparaginyl-tRNA(Asn) + L-Glutamate + Orthophosphate + ADP <=> L-Aspartyl-tRNA(Asn) + L-Glutamine + ATP + H2O (R04212, EC 6.3.5.6). Catalysed by aspartyl-tRNA(Asn)/glutamyl-tRNA(Gln) amidotransferase subunit A: Pse7367_2850; aspartyl-tRNA(Asn)/glutamyl-tRNA(Gln) amidotransferase subunit B: Pse7367_0392; aspartyl-tRNA(Asn)/glutamyl-tRNA(Gln) amidotransferase subunit C: Pse7367_0505.
L-Cysteine => L-Cysteinyl-tRNA(Cys). ATP + L-Cysteine + tRNA(Cys) <=> AMP + Diphosphate + L-Cysteinyl-tRNA(Cys) (R03650, EC 6.1.1.16). Catalysed by cysteinyl-tRNA synthetase: Pse7367_1931.
Glutaminyl-tRNA => L-Glutamyl-tRNA(Gln). Glutaminyl-tRNA + L-Glutamate + Orthophosphate + ADP <=> L-Glutamyl-tRNA(Gln) + L-Glutamine + ATP + H2O (R03905, EC 6.3.5.7). Catalysed by aspartyl-tRNA(Asn)/glutamyl-tRNA(Gln) amidotransferase subunit A: Pse7367_2850; aspartyl-tRNA(Asn)/glutamyl-tRNA(Gln) amidotransferase subunit B: Pse7367_0392; aspartyl-tRNA(Asn)/glutamyl-tRNA(Gln) amidotransferase subunit C: Pse7367_0505.
Glycine => Glycyl-tRNA(Gly). ATP + Glycine + tRNA(Gly) <=> AMP + Diphosphate + Glycyl-tRNA(Gly) (R03654, EC 6.1.1.14). Catalysed by glycyl-tRNA synthetase alpha chain: Pse7367_2494; glycyl-tRNA synthetase beta chain: Pse7367_2649.
L-Histidine => L-Histidyl-tRNA(His). ATP + L-Histidine + tRNA(His) <=> AMP + Diphosphate + L-Histidyl-tRNA(His) (R03655, EC 6.1.1.21). Catalysed by histidyl-tRNA synthetase: Pse7367_2913.
L-Isoleucine => L-Isoleucyl-tRNA(Ile). ATP + L-Isoleucine + tRNA(Ile) <=> AMP + Diphosphate + L-Isoleucyl-tRNA(Ile) (R03656, EC 6.1.1.5). Catalysed by isoleucyl-tRNA synthetase: Pse7367_0450.
L-Leucine => L-Leucyl-tRNA. ATP + L-Leucine + tRNA(Leu) <=> AMP + Diphosphate + L-Leucyl-tRNA (R03657, EC 6.1.1.4). Catalysed by leucyl-tRNA synthetase: Pse7367_0963.
L-Lysine => L-Lysyl-tRNA. ATP + L-Lysine + tRNA(Lys) <=> AMP + Diphosphate + L-Lysyl-tRNA (R03658, EC 6.1.1.6). Catalysed by lysyl-tRNA synthetase, class I: Pse7367_3638.
L-Methionine => L-Methionyl-tRNA. ATP + L-Methionine + tRNA(Met) <=> AMP + Diphosphate + L-Methionyl-tRNA (R03659, EC 6.1.1.10). Catalysed by methionyl-tRNA synthetase: Pse7367_2652.
L-Methionyl-tRNA + 10-Formyltetrahydrofolate <=> Tetrahydrofolate + N-Formylmethionyl-tRNA (R03940, EC 2.1.2.9). Catalysed by methionyl-tRNA formyltransferase: Pse7367_1393, Pse7367_1394, Pse7367_2710.
L-Phenylalanine => L-Phenylalanyl-tRNA(Phe). ATP + L-Phenylalanine + tRNA(Phe) <=> AMP + Diphosphate + L-Phenylalanyl-tRNA(Phe) (R03660, EC 6.1.1.20). Catalysed by phenylalanyl-tRNA synthetase alpha chain: Pse7367_3419; phenylalanyl-tRNA synthetase beta chain: Pse7367_2842.
L-Proline => L-Prolyl-tRNA(Pro). ATP + L-Proline + tRNA(Pro) <=> AMP + Diphosphate + L-Prolyl-tRNA(Pro) (R03661, EC 6.1.1.15). Catalysed by prolyl-tRNA synthetase: Pse7367_3047.
L-Serine => L-Seryl-tRNA(Ser). ATP + L-Serine + tRNA(Ser) <=> AMP + Diphosphate + L-Seryl-tRNA(Ser) (R03662, EC 6.1.1.11). Catalysed by seryl-tRNA synthetase: Pse7367_2356.
L-Threonine => L-Threonyl-tRNA(Thr). ATP + L-Threonine + tRNA(Thr) <=> AMP + Diphosphate + L-Threonyl-tRNA(Thr) (R03663, EC 6.1.1.3). Catalysed by threonyl-tRNA synthetase: Pse7367_3328.
L-Tryptophan => L-Tryptophanyl-tRNA(Trp). ATP + L-Tryptophan + tRNA(Trp) <=> AMP + Diphosphate + L-Tryptophanyl-tRNA(Trp) (R03664, EC 6.1.1.2). Catalysed by tryptophanyl-tRNA synthetase: Pse7367_0002.
L-Valine => L-Valyl-tRNA(Val). ATP + L-Valine + tRNA(Val) <=> AMP + Diphosphate + L-Valyl-tRNA(Val) (R03665, EC 6.1.1.9). Catalysed by valyl-tRNA synthetase: Pse7367_0502.
L-Aspartate => L-Aspartyl-tRNA(Asp). tRNA(Asp) + L-Aspartate + ATP <=> L-Aspartyl-tRNA(Asp) + Diphosphate + AMP (R05577, EC 6.1.1.12). Catalysed by aspartyl-tRNA synthetase: Pse7367_1505.
L-Glutamate => L-Glutamyl-tRNA(Glu). tRNA(Glu) + L-Glutamate + ATP <=> L-Glutamyl-tRNA(Glu) + Diphosphate + AMP (R05578, EC 6.1.1.17). Catalysed by glutamyl-tRNA synthetase: Pse7367_0428.
L-Serine => L-Seryl-tRNA(Sec). ATP + L-Serine + tRNA(Sec) <=> AMP + Diphosphate + L-Seryl-tRNA(Sec) (R08218, EC 6.1.1.11). Catalysed by seryl-tRNA synthetase: Pse7367_2356.

[Other genes on the map]
Pse7367_R0015: tRNA-Ala [K14218]
Pse7367_R0028: tRNA-Ala [K14218]
Pse7367_R0041: tRNA-Ala [K14218]
Pse7367_R0054: tRNA-Ala [K14218]
Pse7367_R0024: tRNA-Arg [K14219]
Pse7367_R0035: tRNA-Arg [K14219]
Pse7367_R0040: tRNA-Arg [K14219]
Pse7367_R0055: tRNA-Arg [K14219]
Pse7367_R0006: tRNA-Asn [K14220]
Pse7367_R0001: tRNA-Asp [K14221]
Pse7367_R0003: tRNA-Cys [K14222]
Pse7367_R0019: tRNA-Gln [K14223]
Pse7367_R0053: tRNA-Glu [K14224]
Pse7367_R0008: tRNA-Gly [K14225]
Pse7367_R0009: tRNA-Gly [K14225]
Pse7367_R0010: tRNA-Gly [K14225]
Pse7367_R0048: tRNA-Gly [K14225]
Pse7367_R0012: tRNA-His [K14226]
Pse7367_R0016: tRNA-Ile [K14227]
Pse7367_R0027: tRNA-Ile [K14227]
Pse7367_R0023: tRNA-Leu [K14228]
Pse7367_R0033: tRNA-Leu [K14228]
Pse7367_R0046: tRNA-Leu [K14228]
Pse7367_R0047: tRNA-Leu [K14228]
Pse7367_R0005: tRNA-Lys [K14229]
Pse7367_R0021: tRNA-Lys [K14229]
Pse7367_R0022: tRNA-Met [K14230]
Pse7367_R0042: tRNA-Met [K14230]
Pse7367_R0056: tRNA-Met [K14230]
Pse7367_R0036: tRNA-Phe [K14231]
Pse7367_R0025: tRNA-Pro [K14232]
Pse7367_R0032: tRNA-Pro [K14232]
Pse7367_R0049: tRNA-Pro [K14232]
Pse7367_R0050: tRNA-Pro [K14232]
Pse7367_R0011: tRNA-Ser [K14233]
Pse7367_R0031: tRNA-Ser [K14233]
Pse7367_R0039: tRNA-Ser [K14233]
Pse7367_R0043: tRNA-Ser [K14233]
Pse7367_R0018: tRNA-Thr [K14234]
Pse7367_R0020: tRNA-Thr [K14234]
Pse7367_R0045: tRNA-Thr [K14234]
Pse7367_R0002: tRNA-Trp [K14235]
Pse7367_R0004: tRNA-Tyr [K14236]
Pse7367_R0007: tRNA-Val [K14237]
Pse7367_R0034: tRNA-Val [K14237]
Pse7367_R0052: tRNA-Val [K14237]

The pathway described above: Aminoacyl-tRNA biosynthesis - Thalassoporum mexicanum
KEGG pathway pseu00970
Class: Genetic Information Processing > Translation
